Protein neddylation in Filobasidium floriforme

Class: Protein modification. Proteins placed by automatic annotation (unreviewed entries).

Other members. Genes: FFLO_04721 (A0A8K0JIC0), FFLO_03081 (A0A8K0JLQ0)
